L-glutamate degradation I

Organism: Oryza sativa japonica
Source: OryzaCyc PMN 17 (computationally predicted pathway/genome database)

Identifier: GLUTAMATE-DEG1-PWY
Pathway class: L-glutamate Degradation
References: PMID 4147773, 1975578, 8643469

Summary:
Supporting evidence for this pathway in Oryza sativa Japonica Group: This pathway is on the list of Ubiquitous Plant Pathways (UPP) that was generated for the COMET project, which includes pathways that are thought to be present in all or most land plants. All UPP pathways are automatically imported into databases regardless of Pathologic predictions. Summary from MetaCyc: In this pathway L-glutamate is deaminated by an NAD-linked dehydrogenase, forming ammonia and 2-oxoglutarate, which is then fed to the TCA cycle I (prokaryotic). The pathway is found in microbes and plants. The deamination of L-glutamate is a key reaction not only in the degradation of L-glutamate, but also in the degradation of several other amino acids. L-arginine, L-glutamine, L-histidine, and L-proline are all converted to L-glutamate during their catabolism [PMID 3289795]. The enzymes catalyzing the deamination of L-glutamate are the ubiquitous glutamate dehydrogenases (GDHs). GDHs catalyze a reversible reaction, and are involved in both the anabolic function of glutamate biosynthesis and the catabolic function of glutamate utilization, depending on the organism and the conditions. In some organisms, a single enzyme can catalyze both functions under different physiological conditions. Most of the prokaryotic enzymes can use either NAD+ (EC 1.4.1.2) or NADP+ (EC 1.4.1.4) [PMID 4147773]. Although the NADP+-specific enzymes are capable of catalyzing a reversible reaction, they are believed to take part only in the anabolic reactions of glutamate biosynthesis, and thus included in L-glutamate biosynthesis III. In yeast cells the amino group of glutamate and the amide group of glutamine are the source of nitrogen for all other macromolecules [PMID 1975578]. In order to provide ammonia for the synthesis of glutamine during growth on glutamate-yielding nitrogen sources, cells degrade glutamate into ammonia. The main pathway for Saccharomyces cerevisiae glutamate degradation is catalyzed by the NAD-dependent glutamate dehydrogenase encoded by GDH2 [PMID 1975578]. Plants have multiple forms of GDH enzymes. NAD(H)-specific enzymes are localized in the mitochondria, while NADP(H)-specific enzymes are associated with the chloroplasts [PMID 9112779]. Under severe carbon shortage conditions, plants convert L-glutamate to 2-oxoglutarate via this pathway, also known as the GDH shunt. 2-oxoglutarate then enters the TCA cycle I (prokaryotic) and carbon metabolism. Plant mutants lacking this capability have inhibited growth, especially under stress when carbon metabolism is in intense demand [PMID 8643469]. The GDH shunt, together with the ammonia assimilation cycle (see superpathway of ammonia assimilation (plants)), play important role in the maintenance of carbon and nitrogen balance in plants. The GDH shunt is also thought to play a role in maintaining the internal glutamate concentration which is remarkably constant in Arabidopsis leaves. some organisms posses a glutamate dehydrogenase that can utilize both NAD and NADP as a cofactor. these enzyme are described in the pathway L-glutamate degradation X.

Reaction steps:
1. L-glutamate + H2O + NAD+ <=> 2-oxoglutarate + ammonium + NADH + H+ (EC 1.4.1.2; GLUTAMATE-DEHYDROGENASE-RXN)
   enzyme: glutamate dehydrogenase, encoded by Os03g0794500, Os01g0358900

Genes (2): Os03g0794500, Os01g0358900
